RNA processing > RNA 3'-end processing > mRNA polyadenylation > Cleavage and Polyadenylation Specificity Factor (CPSF) complex > component CPSF30/Yth1
Helianthus annuus, MapMan bin assignment (PLAZA 5.0)

Identifier: 16.3.1.2.5
Parent bin: RNA processing > RNA 3'-end processing > mRNA polyadenylation > Cleavage and Polyadenylation Specificity Factor (CPSF) complex

Genes assigned to this bin (1):
- HanXRQChr15g0480931
